L-valine degradation in Ruegeria pomeroyi DSS-3

Class: Amino-acid degradation. Proteins placed by automatic annotation (unreviewed entries).

Member: 3-hydroxyisobutyrate dehydrogenase (EC 1.1.1.31). Genes: mmsB-1 (SPO2213, Q5LRB6)
  3-hydroxy-2-methylpropanoate + NAD(+) = 2-methyl-3-oxopropanoate + NADH + H(+) [RHEA:17681]
